One subsystem of EMBL GEMs Citreicella marina DSM 26424, a genome-scale metabolic model of Citreicella marina DSM 26424: 128 reactions and 117 genes.
The model file names no subsystems; reactions are grouped by the subsystem or pathway that their identifiers have in BiGG, VMH, KEGG or MetaCyc, so a group may be only a fragment of its pathway.

- Chorismate + L-Glutamine -> 4-amino-4-deoxychorismate + L-Glutamate in the cytosol. 4-amino-4-deoxychorismate synthase (EC 2.6.1.85), encoded by WP_089847104.1.
- 4-amino-4-deoxychorismate -> 4-Aminobenzoate + H+ + Pyruvate in the cytosol. 4-aminobenzoate synthase (EC 4.1.3.38), encoded by WP_089847104.1 or mltG [WP_089849912_1].
- 4-Aminobenzoate + 6-hydroxymethyl-dihydropterin pyrophosphate -> Dihydropteroate + Diphosphate in the cytosol. Dihydropteroate synthase (EC 2.5.1.15), encoded by WP_089846608.1.
- ATP + Dihydropteroate + L-Glutamate -> ADP + 7,8-Dihydrofolate + H+ + Phosphate in the cytosol. Dihydrofolate synthase (EC 6.3.2.17), encoded by WP_089846608.1 or WP_089847833.1.
- 7,8-Dihydrofolate + H+ + NADPH <-> NADP+ + 5,6,7,8-Tetrahydrofolate in the cytosol. Dihydrofolate reductase (EC 1.5.1.3), encoded by WP_089844805.1.
- Glyceraldehyde 3-phosphate + H+ + Pyruvate -> CO2 + 1-deoxy-D-xylulose 5-phosphate in the cytosol. 1-deoxy-D-xylulose 5-phosphate synthase (EC 2.2.1.7), encoded by WP_089845878.1.
- 1-deoxy-D-xylulose 5-phosphate + H+ + NADPH -> 2-C-methyl-D-erythritol 4-phosphate + NADP+ in the cytosol. 1-deoxy-D-xylulose reductoisomerase (EC 1.1.1.267), encoded by WP_089848688.1.
- 2-C-methyl-D-erythritol 4-phosphate + CTP + H+ -> 4-(cytidine 5'-diphospho)-2-C-methyl-D-erythritol + Diphosphate in the cytosol. 2-C-methyl-D-erythritol 4-phosphate cytidylyltransferase (EC 2.7.7.60), no gene assigned.
- 4-(cytidine 5'-diphospho)-2-C-methyl-D-erythritol + ATP -> 2-phospho-4-(cytidine 5'-diphospho)-2-C-methyl-D-erythritol + ADP + H+ in the cytosol. 4-(cytidine 5'-diphospho)-2-C-methyl-D-erythritol kinase (EC 2.7.1.148), encoded by WP_089843884.1.
- 2-phospho-4-(cytidine 5'-diphospho)-2-C-methyl-D-erythritol -> 2-C-methyl-D-erythritol 2,4-cyclodiphosphate + CMP in the cytosol. 2-C-methyl-D-erythritol 2,4-cyclodiphosphate synthase (EC 4.6.1.12), encoded by WP_089848558.1.
- 2-C-methyl-D-erythritol 2,4-cyclodiphosphate + NADH -> 1-hydroxy-2-methyl-2-(E)-butenyl 4-diphosphate + H2O + NAD+ in the cytosol. 2C-methyl-D-erythritol 2,4 cyclodiphosphate dehydratase, encoded by ispG [WP_089849988_1].
- H+ + 1-hydroxy-2-methyl-2-(E)-butenyl 4-diphosphate + NADH -> Dimethylallyl diphosphate + H2O + NAD+ in the cytosol. 1-hydroxy-2-methyl-2-(E)-butenyl 4-diphosphate reductase (dmpp) (EC 1.17.1.2), encoded by ispH [WP_089842344_1] or rpsA [WP_089843325_1].
- Dimethylallyl diphosphate + Isopentenyl diphosphate -> Geranyl diphosphate + Diphosphate in the cytosol. Dimethylallyltranstransferase (EC 2.5.1.1), encoded by WP_089843881.1 or WP_089846116.1.
- Geranyl diphosphate + Isopentenyl diphosphate -> Farnesyl diphosphate + Diphosphate in the cytosol. Geranyltranstransferase (EC 2.5.1.10), encoded by WP_089843881.1 or WP_089846116.1.
- Farnesyl diphosphate + H2O + Protoheme -> Heme O + Diphosphate in the cytosol. Heme O synthase (EC 2.5.1.-), encoded by WP_089852042.1.
- Farnesyl diphosphate + 5 Isopentenyl diphosphate -> All-trans-Octaprenyl diphosphate + 5 Diphosphate in the cytosol. Octaprenyl pyrophosphate synthase (EC 2.5.1.90), encoded by WP_089843881.1.
- 1,4-Dihydroxy-2-naphthoate + All-trans-Octaprenyl diphosphate -> 2-Demethylmenaquinone 8 + CO2 + H+ + Diphosphate in the cytosol. 1,4-dihydroxy-2-naphthoate octaprenyltransferase, no gene assigned.
- 2-Demethylmenaquinone 8 + S-Adenosyl-L-methionine -> S-Adenosyl-L-homocysteine + H+ + Menaquinone 8 in the cytosol. S-adenosylmethione:2-demethylmenaquinone methyltransferase, encoded by WP_089842918.1 or WP_089849205.1.
- Farnesyl diphosphate + 8 Isopentenyl diphosphate -> 8 Diphosphate + Undecaprenyl diphosphate in the cytosol. Undecaprenyl diphosphate synthase (EC 2.5.1, 2.5.1.31, 2.5.1.), encoded by VK682_RS16770 [WP_089848692_1].
- Isopentenyl diphosphate <-> Dimethylallyl diphosphate in the cytosol. Isopentenyl-diphosphate D-isomerase (EC 5.3.3.2), encoded by idi [WP_089847483_1].
- H+ + 1-hydroxy-2-methyl-2-(E)-butenyl 4-diphosphate + NADH -> H2O + Isopentenyl diphosphate + NAD+ in the cytosol. 1-hydroxy-2-methyl-2-(E)-butenyl 4-diphosphate reductase (ipdp) (EC 1.17.1.2), encoded by ispH [WP_089842344_1] or rpsA [WP_089843325_1].
- 1-deoxy-D-xylulose 5-phosphate + NAD+ + O-Phospho-4-hydroxy-L-threonine -> CO2 + H+ + 2 H2O + NADH + Pyridoxine 5'-phosphate + Phosphate in the cytosol. Pyridoxine 5'-phosphate synthase, encoded by WP_089849300.1 or (VK682_RS01080 [WP_089842371_1] and WP_089851085.1).
- O2 + Pyridoxine 5'-phosphate -> Hydrogen peroxide + Pyridoxal 5'-phosphate in the cytosol. Pyridoxine 5'-phosphate oxidase (EC 1.4.3.5), encoded by WP_089847373.1.
- D-Alanine + Pyridoxal 5'-phosphate -> Pyridoxamine 5'-phosphate + Pyruvate in the cytosol. D-alanine transaminase, encoded by WP_089843222.1.
- H2O + Pyridoxamine 5'-phosphate -> Phosphate + Pyridoxamine in the cytosol. Hypothetical enyme (EC 3.1.3.74), no gene assigned.
- ATP + Pyridoxamine -> ADP + H+ + Pyridoxamine 5'-phosphate in the cytosol. Pyridoxamine kinase (EC 2.7.1.35), encoded by WP_089845654.1.
- H2O + O2 + Pyridoxamine 5'-phosphate -> Hydrogen peroxide + Ammonium + Pyridoxal 5'-phosphate in the cytosol. Pyridoxamine 5'-phosphate oxidase (EC 1.4.3.5), encoded by WP_089847373.1.
- L-Alanine + Pyridoxal 5'-phosphate -> Pyridoxamine 5'-phosphate + Pyruvate in the cytosol. Alanine transaminase, encoded by WP_089843222.1.
- ATP + L-Cysteine + L-Glutamate -> ADP + Gamma-L-Glutamyl-L-cysteine + H+ + Phosphate in the cytosol. Gamma-glutamylcysteine synthetase (EC 6.3.2.2), no gene assigned.
- ATP + Gamma-L-Glutamyl-L-cysteine + Glycine -> ADP + Reduced glutathione + H+ + Phosphate in the cytosol. Glutathione synthetase (EC 6.3.2.3), encoded by gshB [WP_089846105_1].
- Formaldehyde + Reduced glutathione <-> Hydroxymethylglutathione in the cytosol. Formaldehyde glutathione ligase (spontaneous) (EC 4.4.1.22), spontaneous (no gene).
- Hydroxymethylglutathione + NAD+ <-> S-Formylglutathione + H+ + NADH in the cytosol. Formaldehyde dehydrogenase (EC 1.1.1, 1.1.1.284), no gene assigned.
- S-Formylglutathione + H2O -> Formate + Reduced glutathione + H+ in the cytosol. S-Formylglutathione hydralase (EC 3.1.2.12), encoded by WP_089847731.1 or fghA [WP_089850740_1].
- Oxidized glutathione + H+ + NADPH <-> 2 Reduced glutathione + NADP+ in the cytosol. Glutathione oxidoreductase (EC 1.8.1.7), encoded by WP_089844362.1 or WP_089845806.1.
- ATP + L-Glutamate + TRNA (Glu) -> AMP + L-Glutamyl-tRNA(Glu) + Diphosphate in the cytosol. Glutamyl-tRNA synthetase (EC 6.1.1.24), encoded by WP_089842746.1 or WP_089847330.1 or WP_089848540.1 or WP_089851768.1.
- L-Glutamyl-tRNA(Glu) + H+ + NADPH -> L-Glutamate 1-semialdehyde + NADP+ + TRNA (Glu) in the cytosol. Glutamyl-tRNA reductase (EC 1.2.1.70), no gene assigned.
- L-Glutamate 1-semialdehyde <-> 5-Amino-4-oxopentanoate in the cytosol. Glutamate-1-semialdehyde aminotransferase (EC 5.4.3.8), no gene assigned.
- 2 5-Amino-4-oxopentanoate -> H+ + 2 H2O + Porphobilinogen in the cytosol. Porphobilinogen synthase (EC 4.2.1.24), encoded by hemB [WP_089847400_1].
- H2O + 4 Porphobilinogen -> Hydroxymethylbilane + 4 Ammonium in the cytosol. Hydroxymethylbilane synthase (EC 4.3.1.8), encoded by WP_089843353.1.
- Hydroxymethylbilane -> H2O + Uroporphyrinogen III in the cytosol. Uroporphyrinogen-III synthase (EC 4.2.1.75), encoded by cobA [WP_089848594_1].
- 2 S-Adenosyl-L-methionine + Uroporphyrinogen III -> 2 S-Adenosyl-L-homocysteine + Dihydrosirohydrochlorin + H+ in the cytosol. Uroporphyrinogen methyltransferase (EC 2.1.1.107), encoded by cobA [WP_089848594_1].
- Dihydrosirohydrochlorin + NAD+ -> H+ + NADH + Sirohydrochlorin in the cytosol. Sirohydrochlorin dehydrogenase (NAD) (EC 1.3.1.76), encoded by cobA [WP_089848594_1].
- Fe2+ + Sirohydrochlorin -> 3 H+ + Siroheme in the cytosol. Sirohydrochlorin ferrochelatase (EC 4.99.1.4), encoded by cobA [WP_089848594_1].
- 4 H+ + Uroporphyrinogen III -> 4 CO2 + Coproporphyrinogen III in the cytosol. Uroporphyrinogen decarboxylase (uroporphyrinogen III) (EC 4.1.1.37), encoded by WP_089843356.1.
- Coproporphyrinogen III + 2 H+ + O2 -> 2 CO2 + 2 H2O + Protoporphyrinogen IX in the cytosol. Coproporphyrinogen oxidase (O2 required) (EC 1.3.3.3), encoded by WP_089847514.1 or WP_089849094.1.
- 1.5 O2 + Protoporphyrinogen IX -> 3 H2O + Protoporphyrin in the cytosol. Protoporphyrinogen oxidase (aerobic) (EC 1.3.3.4), encoded by WP_089851075.1.
- Fe2+ + Protoporphyrin -> 2 H+ + Protoheme in the cytosol. Ferrochelatase (EC 4.99.1.1), encoded by WP_089847558.1.
- 2 S-Adenosyl-L-methionine + Coproporphyrinogen III -> 2 CO2 + 2 5'-Deoxyadenosine + 2 L-Methionine + Protoporphyrinogen IX in the cytosol. Oxygen Independent coproporphyrinogen-III oxidase (EC 1.3.99.22), encoded by WP_089846867.1 or WP_089847514.1.
- 5'-Deoxyadenosine + H2O -> 5'-deoxyribose + Adenine in the cytosol. 5'-deoxyadenosine nuclosidase, no gene assigned.
- L-Glutamate + 2-Oxo-3-hydroxy-4-phosphobutanoate <-> 2-Oxoglutarate + O-Phospho-4-hydroxy-L-threonine in the cytosol. O-Phospho-4-hydroxy-L-threonine:2-oxoglutarate aminotransferase (EC 2.6.1.52), no gene assigned.
- H2O + O-Phospho-4-hydroxy-L-threonine -> 4-Hydroxy-L-threonine + Phosphate in the cytosol. 4-Hydroxy-L-threonine synthase (EC 4.2.3.1), encoded by WP_089852051.1.
- 4-Hydroxy-L-threonine + ATP -> ADP + H+ + O-Phospho-4-hydroxy-L-threonine in the cytosol. 4-Hydroxy-L-threonine kinase (EC 2.7.1), no gene assigned.
- 2-Demethylmenaquinol 8 + S-Adenosyl-L-methionine -> S-Adenosyl-L-homocysteine + H+ + Menaquinol 8 in the cytosol. S-adenosylmethione:2-demthylmenaquinole methyltransferase (menaquinone 8) (EC 2.1.1.163), encoded by WP_089842918.1.
- L-Cysteine + Dethiobiotin -> L-Alanine + Biotin + 2 H+ in the cytosol. Biotin synthase (ala-L producing), encoded by WP_089845351.1.
- Dethiobiotin + 2 Sulfur <-> Biotin + Hydrogen sulfide in the cytosol. Biotin synthase (EC 2.8.1.6), no gene assigned.
- S-Adenosyl-L-methionine + Dethiobiotin + Sulfur -> Biotin + 5'-Deoxyadenosine + H+ + L-Methionine in the cytosol. Biotin synthase (EC 2.8.1.6), encoded by WP_089845351.1.
- GTP + H2O -> Cyclic pyranopterin monophosphate + Diphosphate in the cytosol. Cyclic pyranopterin monophosphate synthase (EC 4.1.99.18), encoded by WP_089847338.1 and WP_089847966.1.
- Cyclic pyranopterin monophosphate + Cu2+ + 2 MoaD Protein with thiocarboxylate -> 5 H+ + 2 MoaD Protein with carboxylate + Molybdopterin in the cytosol. Molybdopterin synthase, encoded by moaD [WP_089842402_1] and WP_089842405.1.
- ATP + H+ + MoaD Protein with carboxylate -> MoaD Protein with bound AMP + Diphosphate in the cytosol. Molybdopterin synthase sulfurylase, encoded by WP_089841778.1.
- IscS with bound sulfur + MoaD Protein with bound AMP + NADH -> AMP + IscS sulfur acceptor protein + MoaD Protein with thiocarboxylate + NAD+ in the cytosol. MoaD sulfuration (nadh, assumed), no gene assigned.
- L-Cysteine + IscS sulfur acceptor protein -> L-Alanine + IscS with bound sulfur in the cytosol. ISC Cysteine desulfuration, encoded by WP_089849956.1.
- ATP + H+ + Molybdopterin -> Adenylated molybdopterin + Diphosphate in the cytosol. Molybdopterin adenylyltransferase (EC 2.7.7.75), encoded by moaB [WP_089843753_1].
- Molybdenum cofactor + Adenylated molybdopterin -> AMP + Bis-molybdenum cofactor + Cu2+ in the cytosol. Bis-molybdenum cofactor synthase, encoded by WP_089845577.1 or WP_089847336.1.
- Bis-molybdenum cofactor + GTP + H+ -> Bis-molybdopterin mono-guanine dinucleotide + Diphosphate in the cytosol. Bis-molybdopterin guanine dinucleotide synthase (single GDP), encoded by WP_089845571.1 or WP_089845573.1 or WP_089845575.1 or (WP_089845573.1 and WP_089845575.1).
- Bis-molybdopterin mono-guanine dinucleotide + GTP + H+ -> Bis-molybdopterin guanine dinucleotide + Diphosphate in the cytosol. Bis-molybdopterin guanine dinucleotide synthase, encoded by WP_089845571.1 or WP_089845573.1 or WP_089845575.1 or (WP_089845573.1 and WP_089845575.1).
- 2 H+ + Molybdate + Adenylated molybdopterin -> AMP + Cu2+ + H2O + Molybdenum cofactor in the cytosol. Molybdenum cofactor synthase, encoded by WP_089845577.1 or WP_089847336.1.
- D-Ribulose 5-phosphate -> 3,4-dihydroxy-2-butanone 4-phosphate + Formate + H+ in the cytosol. 3,4-Dihydroxy-2-butanone-4-phosphate synthase (EC 4.1.99.12), encoded by WP_089845890.1 or WP_089850172.1.
- 4-(1-D-Ribitylamino)-5-aminouracil + 3,4-dihydroxy-2-butanone 4-phosphate -> 6,7-Dimethyl-8-(1-D-ribityl)lumazine + 2 H2O + Phosphate in the cytosol. Riboflavin synthase (EC 2.5.1.78), encoded by VK682_RS03375 [WP_089844866_1] or VK682_RS06885 [WP_089850170_1].
- 2 6,7-Dimethyl-8-(1-D-ribityl)lumazine -> 4-(1-D-Ribitylamino)-5-aminouracil + Riboflavin in the cytosol. Riboflavin synthase (EC 2.5.1.9), encoded by VK682_RS18225 [WP_089849042_1] or VK682_RS06885 [WP_089850170_1].
- ATP + Riboflavin -> ADP + FMN + H+ in the cytosol. Riboflavin kinase (EC 2.7.1.26), encoded by WP_089842257.1 or WP_089843085.1.
- ATP + FMN + H+ -> FAD + Diphosphate in the cytosol. FMN adenylyltransferase (EC 2.7.7.2), encoded by WP_089842257.1.
- FMN + H+ + NADH -> Reduced FMN + NAD+ in the cytosol. FMN reductase (EC 1.5.1.42), encoded by VK682_RS17745 [WP_089844123_1] or VK682_RS22620 [WP_089851677_1].
- FMN + H+ + NADPH -> Reduced FMN + NADP+ in the cytosol. FMN reductase (EC 1.5.1.39), encoded by VK682_RS22620 [WP_089851677_1].
- D-Erythrose 4-phosphate + H2O + NAD+ <-> 4-Phospho-D-erythronate + 2 H+ + NADH in the cytosol. Erythrose 4-phosphate dehydrogenase (EC 1.2.1.72), encoded by WP_089844937.1 or gap [WP_089851341_1].
- 4-Phospho-D-erythronate + NAD+ <-> H+ + NADH + 2-Oxo-3-hydroxy-4-phosphobutanoate in the cytosol. Erythronate 4-phosphate (4per) dehydrogenase (EC 1.1.1.290), encoded by serA [WP_089841985_1].
- ATP + GDP -> AMP + H+ + Guanosine 3',5'-bis(diphosphate) in the cytosol. GDP diphosphokinase (EC 2.7.6.5), encoded by WP_089842362.1.
- H2O + Guanosine 3',5'-bis(diphosphate) -> GDP + Diphosphate in the cytosol. Guanosine-3',5'-bis(diphosphate) 3'-diphosphatase (EC 3.1.7.2), encoded by WP_089842362.1.
- Reduced glutathione + H2O -> Cys-Gly + L-Glutamate in the periplasm. Glutathione hydralase (periplasmic) (EC 3.4.19, 3.4.19.13), encoded by WP_089845170.1 or WP_089846722.1.
- GTP + H2O -> 2-Amino-4-hydroxy-6-(erythro-1,2,3-trihydroxypropyl)dihydropteridine triphosphate + Formate + H+ in the cytosol. GTP cyclohydrolase I (EC 3.5.4.16), encoded by WP_089844443.1.
- 2-Amino-4-hydroxy-6-(erythro-1,2,3-trihydroxypropyl)dihydropteridine triphosphate + H2O -> Dihydroneopterin monophosphate + H+ + Diphosphate in the cytosol. Dihydroneopterin triphosphate pyrophosphatase (EC 3.6.1.67), encoded by WP_089842067.1 or recQ [WP_089842604_1] or WP_089843933.1 or WP_089846846.1 or WP_089851968.1.
- Dihydroneopterin monophosphate + H2O -> Dihydroneopterin + Phosphate in the cytosol. Dihydroneopterin monophosphate dephosphorylase (EC 3.6.1.-), encoded by WP_089842067.1 or recQ [WP_089842604_1] or WP_089846846.1 or WP_089850572.1 or WP_089851968.1.
- Dihydroneopterin <-> 6-hydroxymethyl dihydropterin + Glycolaldehyde in the cytosol. Dihydroneopterin aldolase reversible (EC 4.1.2.25), encoded by fsa [WP_089843457_1].
- 6-hydroxymethyl dihydropterin + ATP -> 6-hydroxymethyl-dihydropterin pyrophosphate + AMP + H+ in the cytosol. 6-hydroxymethyl-dihydropterin pyrophosphokinase (EC 2.7.6.3), no gene assigned.
- GTP + 3 H2O -> 2,5-Diamino-6-(ribosylamino)-4-(3H)-pyrimidinone 5'-phosphate + Formate + 2 H+ + Diphosphate in the cytosol. GTP cyclohydrolase II (25drapp) (EC 3.5.4.25), encoded by WP_089845890.1 or WP_089850172.1.
- 2,5-Diamino-6-(ribosylamino)-4-(3H)-pyrimidinone 5'-phosphate + H+ + H2O -> 5-Amino-6-(5'-phosphoribosylamino)uracil + Ammonium in the cytosol. Diaminohydroxyphosphoribosylaminopryrimidine deaminase (25drapp) (EC 3.5.4.26), encoded by WP_089846902.1.
- 5-Amino-6-(5'-phosphoribosylamino)uracil + H+ + NADPH -> 5-Amino-6-(5'-phosphoribitylamino)uracil + NADP+ in the cytosol. 5-amino-6-(5-phosphoribosylamino)uracil reductase (EC 1.1.1.193), encoded by WP_089846902.1.
- 5-Amino-6-(5'-phosphoribitylamino)uracil + H2O -> 4-(1-D-Ribitylamino)-5-aminouracil + Phosphate in the cytosol. Pyrimidine phosphatase (EC 3.1.3.-), no gene assigned.
- ATP + GTP -> AMP + Guanosine 3'-diphosphate 5'-triphosphate + H+ in the cytosol. GTP diphosphokinase (EC 2.7.6.5), encoded by WP_089842362.1.
- Guanosine 3'-diphosphate 5'-triphosphate + H2O -> GTP + Diphosphate in the cytosol. Guanosine 3'-diphosphate 5'-triphosphate 3'-diphosphatase (EC 3.1.7.2), encoded by WP_089842362.1.
- 4-Methyl-5-(2-hydroxyethyl)-thiazole + ATP -> 4-Methyl-5-(2-phosphoethyl)-thiazole + ADP + H+ in the cytosol. Hydroxyethylthiazole kinase (EC 2.7.1.50), no gene assigned.
- 2-Methyl-4-amino-5-hydroxymethylpyrimidine diphosphate + 4-Methyl-5-(2-phosphoethyl)-thiazole + H+ -> Diphosphate + Thiamin monophosphate in the cytosol. Thiamine-phosphate diphosphorylase (EC 2.5.1.3), encoded by WP_089841775.1 or VK682_RS15660 [WP_089851454_1].
- ATP + Thiamin monophosphate -> ADP + Thiamine diphosphate in the cytosol. Thiamine-phosphate kinase (EC 2.7.4.16), encoded by WP_089844753.1.
- 4-Amino-5-hydroxymethyl-2-methylpyrimidine + ATP -> 4-Amino-2-methyl-5-phosphomethylpyrimidine + ADP + H+ in the cytosol. Hydroxymethylpyrimidine kinase (ATP) (EC 2.7.1.49), encoded by WP_089841763.1 or WP_089845654.1.
- 4-Amino-2-methyl-5-phosphomethylpyrimidine + ATP -> 2-Methyl-4-amino-5-hydroxymethylpyrimidine diphosphate + ADP in the cytosol. Phosphomethylpyrimidine kinase (EC 2.7.4.7), encoded by WP_089841763.1.
- Chorismate <-> Isochorismate in the cytosol. Isochorismate synthase (EC 5.4.4.2), no gene assigned.
- H2O + Isochorismate -> 2,3-Dihydro-2,3-dihydroxybenzoate + Pyruvate in the cytosol. Isochorismatase (EC 3.3.2.1), encoded by WP_089848399.1.
- 2,3-Dihydro-2,3-dihydroxybenzoate + NAD+ <-> 2,3-Dihydroxybenzoate + H+ + NADH in the cytosol. 2,3-dihydro-2,3-dihydroxybenzoate dehydrogenase (EC 1.3.1.28), encoded by VK682_RS18320 [WP_089849010_1].
- 2,3-Dihydroxybenzoate + ATP + H+ -> (2,3-Dihydroxybenzoyl)adenylate + Diphosphate in the cytosol. 2,3-dihydroxybenzoate adenylate synthase (EC 2.7.7.58), encoded by WP_089848401.1.
- 3 (2,3-Dihydroxybenzoyl)adenylate + 3 L-seryl-AMP -> 6 AMP + Enterochelin + 9 H+ in the cytosol. Enterochelin synthase, no gene assigned.
- H+ + Octanoyl-ACP (n-C8:0ACP) -> Acyl carrier protein + Octanoate (protein bound) in the cytosol. Lipoyl(octanoyl) transferase, encoded by WP_089846650.1.
- [4Fe-4S] iron-sulfur cluster + 2 S-Adenosyl-L-methionine + H+ + NAD+ + Octanoate (protein bound) -> [2Fe-2S] iron-sulfur cluster + 2 5'-Deoxyadenosine + 2 Fe2+ + Lipoate (protein bound) + 2 L-Methionine + NADH in the cytosol. Lipoate synthase, encoded by lipA [WP_089851371_1].
- [2Fe-2S] iron-sulfur cluster + S-Adenosyl-L-methionine + Dethiobiotin -> [2Fe-1S] desulfurated iron-sulfur cluster + Biotin + 5'-Deoxyadenosine + H+ + L-Methionine in the cytosol. Biotin synthase, encoded by WP_089845351.1.
- [2Fe-1S] desulfurated iron-sulfur cluster + ATP + H2O + SufBCD scaffold complex + SufSE with bound sulfur -> ADP + 5 H+ + Phosphate + SufBCD with bound [2Fe-2S] cluster + SufSE sulfur acceptor complex in the cytosol. SUF [2Fe-2S] regeneration, encoded by WP_089848694.1 and WP_089849958.1 and sufC [WP_089849963_1] and VK682_RS12430 [WP_089849965_1] and WP_089849967.1.
- ATP + FADH2 + 2 Fe2+ + H2O + SufBCD with bound [2Fe-2S] cluster + 2 SufSE with bound sulfur -> ADP + FAD + 7 H+ + Phosphate + SufBCD with two bound [2Fe-2S] clusters + 2 SufSE sulfur acceptor complex in the cytosol. SUF [2Fe-2S] Synthesis II, no gene assigned.
- FADH2 + 2 H+ + SufBCD with two bound [2Fe-2S] clusters -> FAD + SufBCD with bound [4Fe-4S] cluster in the cytosol. SUF [4Fe-4S] Reduction, encoded by WP_089849958.1 and sufC [WP_089849963_1] and VK682_RS12430 [WP_089849965_1].
- 4 H+ + SufBCD with bound [4Fe-4S] cluster -> [4Fe-4S] iron-sulfur cluster + SufBCD scaffold complex in the cytosol. SUF [4Fe-4S] Transfer, no gene assigned.
- L-Cysteine + SufSE sulfur acceptor complex -> L-Alanine + SufSE with bound sulfur in the cytosol. SUF Cysteine desulfuration, encoded by WP_089848694.1 and WP_089849967.1.
- 3-Methyl-2-oxobutanoate + H2O + 5,10-Methylenetetrahydrofolate -> 2-Dehydropantoate + 5,6,7,8-Tetrahydrofolate in the cytosol. 3-methyl-2-oxobutanoate hydroxymethyltransferase (EC 2.1.2.11), encoded by panB [WP_089841883_1].
- 2-Dehydropantoate + H+ + NADPH -> NADP+ + (R)-Pantoate in the cytosol. 2-dehydropantoate 2-reductase (EC 1.1.1.169), encoded by WP_089844736.1 or ilvC [WP_089846625_1] or WP_089850334.1.
- Beta-Alanine + ATP + (R)-Pantoate -> AMP + H+ + (R)-Pantothenate + Diphosphate in the cytosol. Pantothenate synthase (EC 6.3.2.1), encoded by WP_089841879.1.
- ATP + (R)-Pantothenate -> D-4'-Phosphopantothenate + ADP + H+ in the cytosol. Pantothenate kinase (EC 2.7.1.33), encoded by WP_089847864.1.
- D-4'-Phosphopantothenate + CTP + L-Cysteine -> N-((R)-4-Phosphopantothenoyl)-L-cysteine + CMP + H+ + Diphosphate in the cytosol. Phosphopantothenate-cysteine ligase (EC 6.3.2.5), encoded by WP_089845771.1.
- N-((R)-4-Phosphopantothenoyl)-L-cysteine + H+ -> CO2 + Pantetheine 4'-phosphate in the cytosol. Phosphopantothenoylcysteine decarboxylase (EC 4.1.1.36), encoded by WP_089845771.1.
- ATP + H+ + Pantetheine 4'-phosphate -> Dephospho-CoA + Diphosphate in the cytosol. Pantetheine-phosphate adenylyltransferase (EC 2.7.7.3), encoded by coaD [WP_089851346_1].
- ATP + Dephospho-CoA -> ADP + CoA + H+ in the cytosol. Dephospho-CoA kinase (EC 2.7.1.24), encoded by WP_089847498.1.
- H2O + NAD+ -> AMP + 2 H+ + NMN in the cytosol. NAD diphosphatase (EC 3.6.1.9), encoded by WP_089843079.1 or WP_089851758.1.
- ATP + NAD+ -> ADP + H+ + NADP+ in the cytosol. NAD kinase (EC 2.7.1.23), encoded by VK682_RS06110 [WP_089843225_1].
- ATP + Deamino-NAD+ + Ammonium -> AMP + H+ + NAD+ + Diphosphate in the cytosol. NAD synthase (nh3) (EC 6.3.1.5), encoded by WP_089842768.1.
- H2O + Nicotinamide -> Nicotinate + Ammonium in the cytosol. Nicotinamidase (EC 3.5.1.19), encoded by WP_018065867.1 or WP_089842677.1 or WP_089848340.1.
- ATP + H2O + Nicotinate + 5-Phospho-alpha-D-ribose 1-diphosphate -> ADP + Nicotinate D-ribonucleotide + Phosphate + Diphosphate in the cytosol. Nicotinic acid mononucleotide pyrophosphorylase (EC 6.3.4.21), encoded by WP_089842674.1.
- ATP + Pyridoxal -> ADP + H+ + Pyridoxal 5'-phosphate in the cytosol. Pyridoxal kinase (EC 2.7.1.35), encoded by WP_089845654.1.
- ATP + Pyridoxine -> ADP + H+ + Pyridoxine 5'-phosphate in the cytosol. Pyridoxine kinase (EC 2.7.1.35), encoded by WP_089845654.1.
- ATP + N Ribosylnicotinamide C11H15N2O5 -> ADP + H+ + NMN in the cytosol. Ribosylnicotinamide kinase (EC 2.7.1.22), encoded by WP_089849487.1.
- ATP + H+ + L-Serine <-> Diphosphate + L-seryl-AMP in the cytosol. (L-seryl)adenylate synthase, encoded by WP_089848397.1.
- 2-Succinyl-6-hydroxy-2,4-cyclohexadiene-1-carboxylate -> H2O + O-Succinylbenzoate in the cytosol. O-succinylbenzoate-CoA synthase (EC 4.2.1.113), encoded by VK682_RS04520 [WP_089844770_1].
- ATP + CoA + O-Succinylbenzoate -> AMP + Diphosphate + O-Succinylbenzoyl-CoA in the cytosol. O-succinylbenzoate-CoA ligase (EC 6.2.1.26), encoded by WP_089845100.1.
- H+ + O-Succinylbenzoyl-CoA -> 1,4-dihydroxy-2-napthoyl-CoA + H2O in the cytosol. 1,4-dihydroxy-2-napthoyl-CoA synthase, no gene assigned.
- 1,4-dihydroxy-2-napthoyl-CoA + H2O -> CoA + 1,4-Dihydroxy-2-naphthoate + H+ in the cytosol. 1,4-dihydroxy-2-napthoyl-CoA thioesterase, encoded by ybgC [WP_089850819_1].

Subsystem: Cofactor and Prosthetic Group Biosynthesis